# RNA processing > organelle machinery > RNA modification > C-to-U RNA editing > RNA editing factor (ORRM)

Organism: Schrenkiella parvula
Source: MapMan bin assignment (PLAZA 5.0)

Genes assigned to this bin (6):
Sp2g24330, Sp3g18960, Sp3g21550, Sp5g29410, Sp6g16530, Sp7g11680

Identifier: 16.11.3.3.2
Parent bin: RNA processing > organelle machinery > RNA modification > C-to-U RNA editing
